Inflorescence development

Organism: Triticum spelta subsp. spelta
Source: Plant Reactome R-TSP-8934088; GO: inflorescence development (GO:0010229)

Inferred computationally, by protein orthology, from the curated rice pathway; names of forms and residue numbers follow that pathway's proteins.

Parent pathway: Reproductive structure development
Contains the pathways:
- Long day regulated expression of florigens
- Short day regulated expression of florigens
- Transition from vegetative to reproductive shoot apical meristem

Participating genes (sub-pathways included) (133): TraesTSP1A01G222800, TraesTSP1A01G223100, TraesTSP1A01G337400, TraesTSP1A01G393200, TraesTSP1A01G487400, TraesTSP1B01G227100, TraesTSP1B01G342900, TraesTSP1B01G405700, TraesTSP1D01G226500, TraesTSP1D01G226700, TraesTSP1D01G340700, TraesTSP1D01G401800, TraesTSP1D01G498500, TraesTSP2A01G089100, TraesTSP2A01G089200, TraesTSP2A01G106900, TraesTSP2A01G130600, TraesTSP2A01G283100, TraesTSP2A01G387200, TraesTSP2A01G474800, TraesTSP2A01G552500, TraesTSP2B01G108200, TraesTSP2B01G127400, TraesTSP2B01G155800, TraesTSP2B01G310400, TraesTSP2B01G413100, TraesTSP2B01G503200, TraesTSP2B01G583500, TraesTSP2D01G114300, TraesTSP2D01G140300, TraesTSP2D01G291700, TraesTSP2D01G390600, TraesTSP2D01G481500, TraesTSP2D01G564800, TraesTSP3A01G125800, TraesTSP3A01G273800, TraesTSP3A01G461100, TraesTSP3A01G461600, TraesTSP3A01G461700, TraesTSP3A01G526200, TraesTSP3B01G158000, TraesTSP3B01G305300, TraesTSP3B01G507300, TraesTSP3B01G508100, TraesTSP3B01G508200, TraesTSP3B01G508400, TraesTSP3B01G591400, TraesTSP3B01G591500, TraesTSP3B01G591700, TraesTSP3B01G592200, TraesTSP3B01G592400, TraesTSP3D01G134700, TraesTSP3D01G273300, TraesTSP3D01G461900, TraesTSP3D01G462000, TraesTSP3D01G462200, TraesTSP3D01G536200, TraesTSP3D01G536600, TraesTSP4A01G018300, TraesTSP4A01G112800, TraesTSP4A01G112900, TraesTSP4A01G126400, TraesTSP4A01G268600, TraesTSP4A01G390500, TraesTSP4B01G059500, TraesTSP4B01G196900, TraesTSP4B01G210800, TraesTSP4B01G305300, TraesTSP4B01G338500, TraesTSP4B01G370000, TraesTSP4B01G376400, TraesTSP4D01G059600, TraesTSP4D01G197000, TraesTSP4D01G210300, TraesTSP4D01G303400, TraesTSP4D01G333300, TraesTSP4D01G363500, TraesTSP4D01G368600, TraesTSP5A01G103200, TraesTSP5A01G175600, TraesTSP5A01G176600, TraesTSP5A01G190800, TraesTSP5A01G348900, TraesTSP5A01G412300, TraesTSP5A01G421500, TraesTSP5A01G500000, TraesTSP5A01G544000, TraesTSP5A01G549000, TraesTSP5B01G112200, TraesTSP5B01G177900, TraesTSP5B01G178500, TraesTSP5B01G193900, TraesTSP5B01G432800, TraesTSP5B01G442600, TraesTSP5B01G530800, TraesTSP5D01G119700, TraesTSP5D01G185100, TraesTSP5D01G185800, TraesTSP5D01G200100, TraesTSP5D01G365800, TraesTSP5D01G435600, TraesTSP5D01G445600, TraesTSP5D01G526800, TraesTSP6A01G095200, TraesTSP6A01G197700, TraesTSP6A01G268200, TraesTSP6A01G308900, TraesTSP6A01G341800, TraesTSP6B01G165600, TraesTSP6B01G267800, TraesTSP6B01G339000, TraesTSP6B01G382400, TraesTSP6B01G419500, TraesTSP6D01G117600, TraesTSP6D01G215000, TraesTSP6D01G283400, TraesTSP6D01G324600, TraesTSP6D01G359400, TraesTSP7A01G120700, TraesTSP7A01G174000, TraesTSP7A01G232700, TraesTSP7A01G351200, TraesTSP7A01G490200, TraesTSP7B01G015300, TraesTSP7B01G069300, TraesTSP7B01G126300, TraesTSP7B01G241500, TraesTSP7B01G381000, TraesTSP7D01G125500, TraesTSP7D01G184500, TraesTSP7D01G238300, TraesTSP7D01G354000, TraesTSP7D01G484400